L-proline degradation into L-glutamate in Antrodiella citrinella

Class: Amino-acid degradation. Proteins placed by automatic annotation (unreviewed entries).

Sub-pathway: L-glutamate from L-proline
Step 2 of 2: L-glutamate gamma-semialdehyde dehydrogenase (EC 1.2.1.88). Genes: EUX98_g2259 (A0A4S4N2C4)
  L-glutamate 5-semialdehyde + NAD(+) + H2O = L-glutamate + NADH + 2 H(+) [RHEA:30235]
